External stimuli response > pathogen > effector-triggered immunity (ETI) network > EDS1-PAD4/SAG101 signalling heterodimers > component PAD4
Zea mays, MapMan bin assignment (MapMan store resource 537)

Identifier: 26.9.2.4.2
Parent bin: External stimuli response > pathogen > effector-triggered immunity (ETI) network > EDS1-PAD4/SAG101 signalling heterodimers

Genes assigned to this bin (2):
- LOC100272668 (Lipase-like PAD4)
- LOC103654608 (Lipase-like PAD4)
